MapMan bin: Photosynthesis > photophosphorylation > chlororespiration > NADH dehydrogenase-like (NDH) complex > subcomplex B > component PnsB2/NDF2
Species: Oryza brachyantha
Database: MapMan bin assignment (PLAZA 5.0)
Identifier: 1.1.8.1.3.2
Parent bin: Photosynthesis > photophosphorylation > chlororespiration > NADH dehydrogenase-like (NDH) complex > subcomplex B

Genes assigned to this bin (1):
- OB03G14450
